Lipoprotein biosynthesis (diacylglyceryl transfer) in Cellulomonas aerilata

Class: Protein modification. Proteins placed by automatic annotation (unreviewed entries).

Member: phosphatidylglycerol--prolipoprotein diacylglyceryl transferase (EC 2.5.1.145). Genes: lgt2_1 (CAE01nite_03040, A0A512D7Y1), lgt2_2 (CAE01nite_31400, A0A512DG27)
  L-cysteinyl-[prolipoprotein] + a 1,2-diacyl-sn-glycero-3-phospho-(1'-sn-glycerol) = an S-1,2-diacyl-sn-glyceryl-L-cysteinyl-[prolipoprotein] + sn-glycerol 1-phosphate + H(+) [RHEA:56712]
